Organism: Vaccinium macrocarpon
Source: MapMan bin assignment (PLAZA 5.0)

NADP-dependent (2):
vmacro05130, vmacro06088

MapMan bin: Cellular respiration > glycolysis > cytosolic glycolysis > glyceraldehyde 3-phosphate dehydrogenase activities
Identifier: 2.1.1.4
Parent bin: Cellular respiration > glycolysis > cytosolic glycolysis
Child terms with annotated genes: Cellular respiration > glycolysis > cytosolic glycolysis > glyceraldehyde 3-phosphate dehydrogenase activities > NADP-dependent glyceraldehyde 3-phosphate dehydrogenase (2)
